Pathway: Protein processing in endoplasmic reticulum - Paenibacillus yonginensis
KEGG pathway pyg04141
Organism: Paenibacillus yonginensis (Prokaryotes > Bacteria > Bacilli > Paenibacillus)
Derived from the reference map by orthology, which does not show that the pathway is active here.
Class: Genetic Information Processing > Folding, sorting and degradation

Genes
- AWM70_00650: molecular chaperone HtpG [K04079]
- AWM70_02050: heat-shock protein Hsp20 [K13993]
